A KEGG organism pathway
Organism: Niabella insulamsoli (Prokaryotes > Bacteria > Bacteroidota > Niabella)
Projected from a reference pathway through KEGG orthologs, so not all of it need apply to this organism.
Only part of this genome's gene assignments is listed here.

[Reactions]
  Selenate => Adenylyl selenate. ATP + Selenate <=> Diphosphate + Adenylyl selenate (R04929, EC 2.7.7.4). Catalysed by sulfate adenylyltransferase subunit 2: cysD (ABDK00_016090).
  Selenohomocysteine => L-Selenomethionine. Selenohomocysteine + 5-Methyltetrahydropteroyltri-L-glutamate <=> L-Selenomethionine + Tetrahydropteroyltri-L-glutamate (R09365, EC 2.1.1.13, 2.1.1.14). Catalysed by 5-methyltetrahydrofolate--homocysteine methyltransferase: metH (ABDK00_016040); 5-methyltetrahydropteroyltriglutamate--homocysteine methyltransferase: metE (ABDK00_008950).
  Selenite => Hydrogen selenide. Hydrogen selenide + 3 NADP+ + 3 H2O <=> Selenite + 3 NADPH + 5 H+ (R03596, EC 1.8.1.9). Catalysed by thioredoxin reductase (NADPH): trxB (ABDK00_009950).
  Methylselenic acid => Methaneselenol. 2 NADPH + 2 H+ + Methylselenic acid <=> 2 NADP+ + 2 H2O + Methaneselenol (R09372, EC 1.8.1.9). Catalysed by thioredoxin reductase (NADPH): trxB.

The pathway described above: Selenocompound metabolism - Niabella insulamsoli
KEGG pathway nij00450
Class: Metabolism > Metabolism of other amino acids
